# Autophagy - animal - Oncorhynchus clarkii lewisi (westslope cutthroat trout)
KEGG pathway ocla04140
Organism: Oncorhynchus clarkii lewisi (westslope cutthroat trout) (Eukaryotes > Animals > Fishes > other Teleostei)
Genes are placed on KEGG's reference pathway by orthology. The organism may not use every step.
Class: Cellular Processes > Transport and catabolism

## Interactions and regulation (reference wiring, genes placed by orthology)
- Key: -> activation, -| inhibition, => induced expression, =| repressed expression, --- binding, -+- dissociation, ..> indirect effect, -/- lost interaction, ... state change.
- igf1ra group (igf1ra, 139384630 [IGF1R], 139394389 [IGF1R], 139394411 [IGF1R], 139400755 [IGF1R]) -> irs1 group (irs1, 139416085 [IRS1], 139378817 [IRS2], 139388212 [IRS2], 139403920 [IRS2], 139413131 [IRS2])
- igf1ra group -> 139402168 [KRAS]/139399935 [MRAS] (indirect effect)
- irs1 group -> pik3cd group (pik3cd, 139375876 [PIK3CA_B_D], 139379531 [PIK3CA_B_D], 139382907 [PIK3CA_B_D], 139385608 [PIK3CA_B_D], 139386701 [PIK3CA_B_D], 139409298 [PIK3CA_B_D])
- pik3cd group -> Phosphatidylinositol-3,4,5-trisphosphate (phosphorylation)
- Phosphatidylinositol-3,4,5-trisphosphate -> pdpk1b/139364733 [PDPK1]/139376426 [PDPK1]
- pdpk1b/139364733 [PDPK1]/139376426 [PDPK1] -> akt3a group (akt3a, 139370502 [AKT], 139375267 [AKT], 139382258 [AKT], 139384197 [AKT], 139385622 [AKT], 139388735 [AKT], 139407184 [AKT], 139415190 [AKT], 139418706 [AKT], 139424690 [AKT]) (phosphorylation)
- akt3a group -| the complex of 139424299 [TSC2] + 139408659 [TSC1] (phosphorylation)
- the complex of 139424299 [TSC2] + 139408659 [TSC1] -| rheb/139371077 [RHEB]/139375799 [RHEB]
- rheb/139371077 [RHEB]/139375799 [RHEB] -> the complex of mtor + mlst8
- the complex of mtor + mlst8 -> 139374902 [RPS6KB] group (139374902 [RPS6KB], 139382462 [RPS6KB], 139386411 [RPS6KB], 139418259 [RPS6KB], 139418815 [RPS6KB], 139423102 [RPS6KB])
- the complex of mtor + mlst8 -| 139387970 [ULK1] group (139387970 [ULK1], 139389257 [ULK1], 139408581 [ULK1], 139382189 [ULK2], 139385513 [ULK2]); 139384820 [ATG13] (phosphorylation)
- 139374902 [RPS6KB] group -| irs1 group (indirect effect)
- 139384820 [ATG13] --- 139386543 [RB1CC1]
- 139384820 [ATG13] -> 139418257 [VMP1]
- 139386543 [RB1CC1] -> atg16l2/139382186 [ATG16L1]
- 139418257 [VMP1] -> becn1
- becn1 -> 139381818 [NRBF2]; 139378904 [PIK3C3]
- 139381818 [NRBF2] -> 139378904 [PIK3C3]
- 139378904 [PIK3C3] -> 1-Phosphatidyl-D-myo-inositol (phosphorylation)
- 139387970 [ULK1] group -> 139386543 [RB1CC1]; 139384820 [ATG13]; becn1 (phosphorylation)
- 139402168 [KRAS]/139399935 [MRAS] -> pdpk1b/139364733 [PDPK1]/139376426 [PDPK1] (indirect effect)
- 139402168 [KRAS]/139399935 [MRAS] -> raf1a/139368794 [RAF1]
- raf1a/139368794 [RAF1] -> map2k1 group (map2k1, map2k2b, map2k2a, 139377414 [MAP2K2], 139406527 [MAP2K2]) (phosphorylation)
- map2k1 group -> 139389479 [ERK] group (139389479 [ERK], 139406861 [ERK], 139410546 [ERK], 139420976 [ERK]) (phosphorylation)
- 139389479 [ERK] group -> the complex of 139424299 [TSC2] + 139408659 [TSC1] (phosphorylation)
- 139367975 [PTEN] group (139367975 [PTEN], 139376575 [PTEN], 139381117 [PTEN], 139411676 [PTEN]) -| Phosphatidylinositol-3,4,5-trisphosphate (dephosphorylation)
- ppp2cb group (ppp2cb, 139366542 [PPP2C], 139388124 [PPP2C], 139391195 [PPP2C], 139411267 [PPP2C], 139418041 [PPP2C], 139420783 [PPP2C]) -| 139387970 [ULK1] group (dephosphorylation)
- wdr41 -> rab39bb
- rab39bb --- GDP
- rab39bb --- GTP
- rab39bb -> sqstm1
- prkcda group (prkcda, 139371225 [PRKCD], 139413401 [PRKCD], 139413540 [PRKCD]) -> mapk10 group (mapk10, 139366158 [JNK], 139368019 [JNK], 139376519 [JNK], 139382023 [JNK], 139387976 [JNK], 139408936 [JNK], 139409231 [JNK])
- mapk10 group -| 139368955 [BCL2L1]/139371256 [BCL2L1]/139413365 [BCL2L1] (phosphorylation)
- 139368955 [BCL2L1]/139371256 [BCL2L1]/139413365 [BCL2L1] -| becn1
- 139382065 [DDIT4] -> the complex of 139424299 [TSC2] + 139408659 [TSC1]
- 139381083 [BNIP3]/139411800 [BNIP3]/139422792 [BNIP3] -| rheb/139371077 [RHEB]/139375799 [RHEB]; 139368955 [BCL2L1]/139371256 [BCL2L1]/139413365 [BCL2L1]
- the complex of rraga + rragd/139366389 [RRAGC_D] -> the complex of mtor + mlst8
- mlst8 --- mtor
- 139376312 [STK11]/139387354 [STK11]/139409152 [STK11] -> prkaa2 group (prkaa2, 139388113 [PRKAA], 139408487 [PRKAA], 139409330 [PRKAA]) (phosphorylation)
- prkaa2 group -> the complex of 139424299 [TSC2] + 139408659 [TSC1] (phosphorylation)
- 139388782 [CAMKK2]/139408570 [CAMKK2] -> prkaa2 group (phosphorylation)
- 139375338 [MAP3K7] group (139375338 [MAP3K7], 139383529 [MAP3K7], 139407040 [MAP3K7], 139415055 [MAP3K7]) -> prkaa2 group (phosphorylation)
- prkacba group (prkacba, 139365060 [PKA], 139370228 [PKA], 139376154 [PKA], 139386595 [PKA], 139396966 [PKA], 139421532 [PKA], 139424313 [PKA]) -| prkaa2 group; 139387970 [ULK1] group; 139384820 [ATG13]; map1lc3cl group (map1lc3cl, map1lc3b, map1lc3a, 139379017 [GABARAP], 139384384 [GABARAP], 139416144 [GABARAP], 139421971 [GABARAP], 139370540 [MAP1LC], 139387193 [MAP1LC], 139423867 [MAP1LC]) (phosphorylation)
- 139413352 [ITPR1] -| becn1
- traf6/139403880 [TRAF6] -> 139387970 [ULK1] group (ubiquitination)
- tp53inp2b/139384868 [TP53INP2] -> 139418257 [VMP1]; map1lc3cl group
- 139365189 [ERN1] group (139365189 [ERN1], 139365194 [ERN1], 139365195 [ERN1], 139365198 [ERN1], 139369532 [ERN1], 139401932 [ERN1], 139401933 [ERN1], 139423704 [ERN1]) -> mapk10 group (indirect effect)
- dapk1 group (dapk1, dapk2b, 139373544 [DAPK], 139377434 [DAPK], 139380415 [DAPK], 139387485 [DAPK], 139392182 [DAPK], 139405149 [DAPK], 139405852 [DAPK], 139408896 [DAPK]) -> becn1 (phosphorylation)
- badb -| 139368955 [BCL2L1]/139371256 [BCL2L1]/139413365 [BCL2L1]
- hmgb1a -> becn1
- pik3r4 -> 139378904 [PIK3C3]
- mtmr4 group (mtmr4, 139390191 [MTMR3_4], 139410815 [MTMR3_4], 139417938 [MTMR3_4]) -| 1-Phosphatidyl-1D-myo-inositol 3-phosphate (dephosphorylation)
- 1-Phosphatidyl-1D-myo-inositol 3-phosphate -> 139381499 [WIPI1_2]/139395228 [WIPI1_2]; zfyve1/139375234 [ZFYVE1]/139385606 [ZFYVE1]
- 139381499 [WIPI1_2]/139395228 [WIPI1_2] -> atg16l2/139382186 [ATG16L1]
- mtmr14/139413827 [MTMR14] -| 1-Phosphatidyl-1D-myo-inositol 3-phosphate (dephosphorylation)
- atg7 -> map1lc3cl group
- 139366266 [RAB33B] -> atg16l2/139382186 [ATG16L1]
- atg16l2/139382186 [ATG16L1] -> map1lc3cl group (indirect effect)
- 139378625 [PRKCQ]/139392816 [PRKCQ] -> map1lc3cl group (indirect effect)
- atg4b -> map1lc3cl group
- Phosphatidylethanolamine --- map1lc3cl group
- map1lc3cl group --- sqstm1 group (sqstm1, wdfy3, 139373726 [TAX1BP1], 139391581 [TAX1BP1])
- sqstm1 group --- 139375949 [RP-L40e] group (139375949 [RP-L40e], 139387114 [RP-L40e], 139410111 [RP-L40e], 139415283 [RP-L40e], 139382037 [RP-S27Ae], 139417715 [RP-S27Ae], 139387912 [UBB_C], 139408503 [UBB_C], 139418244 [UBB_C])
- snap29 --- 139422808 [VAMP8]
- map1lc3cl group --- epg5; 139368105 [PLEKHM1]; vps16 group (vps16, 139423227 [VPS11], 139410937 [VPS33A], 139367167 [VPS41]); birc6/139381137 [BIRC6]; 139387121 [GORASP]/139398035 [GORASP]
- epg5 --- 139371062 [RAB7A]/139371231 [RAB7A]/139390182 [RAB7A]
- 139387121 [GORASP]/139398035 [GORASP] --- 139380583 [LAMP1_2]/139405150 [LAMP1_2]
- vps16 group --- 139371062 [RAB7A]/139371231 [RAB7A]/139390182 [RAB7A]
- 139368105 [PLEKHM1] --- 139371062 [RAB7A]/139371231 [RAB7A]/139390182 [RAB7A]

## Genes
- 139378904: phosphatidylinositol 3-kinase catalytic subunit type 3 isoform X1 [K00914; EC 2.7.1.137]
- 139375876: phosphatidylinositol 4,5-bisphosphate 3-kinase catalytic subunit alpha isoform-like [K00922; EC 2.7.1.153]
- 139379531: phosphatidylinositol 4,5-bisphosphate 3-kinase catalytic subunit alpha isoform [K00922; EC 2.7.1.153]
- 139382907: phosphatidylinositol 4,5-bisphosphate 3-kinase catalytic subunit beta isoform-like [K00922; EC 2.7.1.153]
- 139385608: phosphatidylinositol 4,5-bisphosphate 3-kinase catalytic subunit beta isoform-like [K00922; EC 2.7.1.153]
- 139386701: phosphatidylinositol 4,5-bisphosphate 3-kinase catalytic subunit alpha isoform-like [K00922; EC 2.7.1.153]
- 139409298: phosphatidylinositol 4,5-bisphosphate 3-kinase catalytic subunit alpha isoform isoform X1 [K00922; EC 2.7.1.153]
- pik3cd (139416540): phosphatidylinositol 4,5-bisphosphate 3-kinase catalytic subunit delta isoform isoform X1 [K00922; EC 2.7.1.153]
- 139367975: phosphatidylinositol 3,4,5-trisphosphate 3-phosphatase and dual-specificity protein phosphatase PTEN isoform X1 [K01110; EC 3.1.3.16, 3.1.3.48, 3.1.3.67]
- 139376575: phosphatidylinositol 3,4,5-trisphosphate 3-phosphatase and dual-specificity protein phosphatase PTEN-like isoform X1 [K01110; EC 3.1.3.16, 3.1.3.48, 3.1.3.67]
- 139381117: phosphatidylinositol 3,4,5-trisphosphate 3-phosphatase and dual-specificity protein phosphatase PTEN-like isoform X1 [K01110; EC 3.1.3.16, 3.1.3.48, 3.1.3.67]
- 139411676: phosphatidylinositol 3,4,5-trisphosphate 3-phosphatase and dual-specificity protein phosphatase PTEN-like isoform X1 [K01110; EC 3.1.3.16, 3.1.3.48, 3.1.3.67]
- 139374961: cathepsin B-like [K01363; EC 3.4.22.1]
- ctsba (139383794): cathepsin B [K01363; EC 3.4.22.1]
- 139369660: procathepsin L-like [K01365; EC 3.4.22.15]
- ctsl.1 (139375388): cathepsin L.1 [K01365; EC 3.4.22.15]
- cts12 (139407622): digestive cysteine proteinase 2 [K01365; EC 3.4.22.15]
- 139408877: procathepsin L-like [K01365; EC 3.4.22.15]
- 139408878: procathepsin L-like [K01365; EC 3.4.22.15]
- 139410045: procathepsin L-like [K01365; EC 3.4.22.15]
- 139410046: procathepsin L-like [K01365; EC 3.4.22.15]
- 139410047: procathepsin L-like [K01365; EC 3.4.22.15]
- 139422770: procathepsin L-like [K01365; EC 3.4.22.15]
- 139364565: cathepsin D-like [K01379; EC 3.4.23.5]
- 139384952: cathepsin D-like isoform X1 [K01379; EC 3.4.23.5]
- 139406465: cathepsin D-like isoform X1 [K01379; EC 3.4.23.5]
- 139411785: cathepsin D-like [K01379; EC 3.4.23.5]
- 139421053: cathepsin D-like [K01379; EC 3.4.23.5]
- badb (139415853): BCL2 associated agonist of cell death b [K02158]
- 139375949: ubiquitin-large subunit ribosomal protein L40e [K02927]
- 139387114: ubiquitin-large subunit ribosomal protein L40e [K02927]
- 139410111: ubiquitin-large subunit ribosomal protein L40e [K02927]
- 139415283: ubiquitin-large subunit ribosomal protein L40e [K02927]
- 139382037: ubiquitin-small subunit ribosomal protein S27Ae [K02977]
- 139417715: ubiquitin-small subunit ribosomal protein S27Ae [K02977]
- 139403880: TNF receptor-associated factor 6-like [K03175; EC 2.3.2.27]
- traf6 (139411687): TNF receptor-associated factor 6 [K03175; EC 2.3.2.27]
- 139365060: cAMP-dependent protein kinase catalytic subunit alpha isoform X1 [K04345; EC 2.7.11.11]
- 139370228: cAMP-dependent protein kinase catalytic subunit alpha-like [K04345; EC 2.7.11.11]
- 139376154: cAMP-dependent protein kinase catalytic subunit beta-like [K04345; EC 2.7.11.11]
- 139386595: cAMP-dependent protein kinase catalytic subunit beta [K04345; EC 2.7.11.11]
- 139396966: cAMP-dependent protein kinase catalytic subunit alpha-like [K04345; EC 2.7.11.11]
- prkacba (139406906): protein kinase, cAMP-dependent, catalytic, beta a isoform X1 [K04345; EC 2.7.11.11]
- 139421532: cAMP-dependent protein kinase catalytic subunit alpha isoform X1 [K04345; EC 2.7.11.11]
- 139424313: cAMP-dependent protein kinase catalytic subunit alpha-like [K04345; EC 2.7.11.11]
- 139368794: RAF proto-oncogene serine/threonine-protein kinase-like [K04366; EC 2.7.11.1]
- raf1a (139416265): raf-1 proto-oncogene, serine/threonine kinase a isoform X1 [K04366; EC 2.7.11.1]
- map2k1 (139406296): dual specificity mitogen-activated protein kinase kinase 1 [K04368; EC 2.7.12.2]
- 139377414: dual specificity mitogen-activated protein kinase kinase 2-like [K04369; EC 2.7.12.2]
- map2k2b (139386632): dual specificity mitogen-activated protein kinase kinase 2b [K04369; EC 2.7.12.2]
- 139406527: dual specificity mitogen-activated protein kinase kinase 2-like [K04369; EC 2.7.12.2]
- map2k2a (139409170): dual specificity mitogen-activated protein kinase kinase 2a [K04369; EC 2.7.12.2]
- 139389479: mitogen-activated protein kinase 1-like [K04371; EC 2.7.11.24]
- 139406861: mitogen-activated protein kinase 1-like [K04371; EC 2.7.11.24]
- 139410546: mitogen-activated protein kinase 1 [K04371; EC 2.7.11.24]
- 139420976: mitogen-activated protein kinase 1-like [K04371; EC 2.7.11.24]
- 139366542: serine/threonine-protein phosphatase 2A catalytic subunit alpha isoform-like [K04382; EC 3.1.3.16]
- 139388124: serine/threonine-protein phosphatase 2A catalytic subunit beta isoform [K04382; EC 3.1.3.16]
- 139391195: serine/threonine-protein phosphatase 2A catalytic subunit alpha isoform-like [K04382; EC 3.1.3.16]
- ppp2cb (139408335): serine/threonine-protein phosphatase 2A catalytic subunit beta isoform [K04382; EC 3.1.3.16]
- 139411267: serine/threonine-protein phosphatase 2A catalytic subunit beta isoform-like [K04382; EC 3.1.3.16]
- 139418041: serine/threonine-protein phosphatase 2A catalytic subunit alpha isoform-like isoform X1 [K04382; EC 3.1.3.16]
- 139420783: serine/threonine-protein phosphatase 2A catalytic subunit alpha isoform-like [K04382; EC 3.1.3.16]
- 139375338: mitogen-activated protein kinase kinase kinase 7-like [K04427; EC 2.7.11.25]
- 139383529: mitogen-activated protein kinase kinase kinase 7-like isoform X1 [K04427; EC 2.7.11.25]
- 139407040: mitogen-activated protein kinase kinase kinase 7-like isoform X1 [K04427; EC 2.7.11.25]
- 139415055: mitogen-activated protein kinase kinase kinase 7-like isoform X1 [K04427; EC 2.7.11.25]
- 139366158: mitogen-activated protein kinase 9-like isoform X1 [K04440; EC 2.7.11.24]
- 139368019: mitogen-activated protein kinase 8 isoform X1 [K04440; EC 2.7.11.24]
- 139376519: mitogen-activated protein kinase 8-like isoform X1 [K04440; EC 2.7.11.24]
- 139382023: mitogen-activated protein kinase 8-like isoform X1 [K04440; EC 2.7.11.24]
- 139387976: mitogen-activated protein kinase 9-like [K04440; EC 2.7.11.24]
- 139408936: mitogen-activated protein kinase 10 isoform X1 [K04440; EC 2.7.11.24]
- 139409231: mitogen-activated protein kinase 8-like isoform X1 [K04440; EC 2.7.11.24]
- mapk10 (139422693): mitogen-activated protein kinase 10 isoform X1 [K04440; EC 2.7.11.24]
- 139370502: RAC-gamma serine/threonine-protein kinase-like [K04456; EC 2.7.11.1]
- 139375267: RAC-alpha serine/threonine-protein kinase-like [K04456; EC 2.7.11.1]
- akt3a (139376841): RAC-gamma serine/threonine-protein kinase [K04456; EC 2.7.11.1]
- 139382258: RAC-beta serine/threonine-protein kinase [K04456; EC 2.7.11.1]
- 139384197: RAC-alpha serine/threonine-protein kinase-like isoform X1 [K04456; EC 2.7.11.1]
- 139385622: RAC-beta serine/threonine-protein kinase-like isoform X1 [K04456; EC 2.7.11.1]
- 139388735: RAC-beta serine/threonine-protein kinase-like [K04456; EC 2.7.11.1]
- 139407184: RAC-alpha serine/threonine-protein kinase isoform X1 [K04456; EC 2.7.11.1]
- 139415190: RAC-alpha serine/threonine-protein kinase isoform X1 [K04456; EC 2.7.11.1]
- 139418706: RAC-beta serine/threonine-protein kinase-like [K04456; EC 2.7.11.1]
- 139424690: RAC-gamma serine/threonine-protein kinase-like [K04456; EC 2.7.11.1]
- 139368955: bcl-2-like protein 1 [K04570]
- 139371256: bcl-2-like protein 1 [K04570]
- 139413365: bcl-2-like protein 1 [K04570]
- 139374902: ribosomal protein S6 kinase beta-2-like [K04688; EC 2.7.11.1]
- 139382462: ribosomal protein S6 kinase beta-1-like isoform X1 [K04688; EC 2.7.11.1]
- 139386411: ribosomal protein S6 kinase beta-1 isoform X1 [K04688; EC 2.7.11.1]
- 139418259: ribosomal protein S6 kinase beta-1-like [K04688; EC 2.7.11.1]
- 139418815: ribosomal protein S6 kinase beta-2-like isoform X1 [K04688; EC 2.7.11.1]
- 139423102: ribosomal protein S6 kinase beta-1-like [K04688; EC 2.7.11.1]
- 139381022: CASP8 and FADD-like apoptosis regulator [K04724]
- 139413352: inositol 1,4,5-trisphosphate-gated calcium channel ITPR1-like [K04958]
- igf1ra (139371644): insulin-like growth factor 1a receptor [K05087; EC 2.7.10.1]
- 139384630: insulin-like growth factor 1 receptor [K05087; EC 2.7.10.1]
- 139394389: insulin-like growth factor 1 receptor [K05087; EC 2.7.10.1]
- 139394411: insulin-like growth factor 1 receptor [K05087; EC 2.7.10.1]
- 139400755: insulin-like growth factor 1 receptor [K05087; EC 2.7.10.1]
- tbk1 (139392693): serine/threonine-protein kinase TBK1 [K05410; EC 2.7.11.10]
- prkcda (139371066): protein kinase C, delta a [K06068; EC 2.7.11.13]
- 139371225: protein kinase C delta type-like [K06068; EC 2.7.11.13]
- 139413401: protein kinase C delta type-like isoform X1 [K06068; EC 2.7.11.13]
- 139413540: protein kinase C delta type-like [K06068; EC 2.7.11.13]
- 139364733: 3-phosphoinositide-dependent protein kinase 1-like [K06276; EC 2.7.11.1]
- pdpk1b (139368146): 3-phosphoinositide-dependent protein kinase 1 [K06276; EC 2.7.11.1]
- 139376426: 3-phosphoinositide-dependent protein kinase 1-like [K06276; EC 2.7.11.1]
- 139380583: lysosome-associated membrane glycoprotein 1-like [K06528]
- 139405150: lysosome-associated membrane glycoprotein 1-like [K06528]
- 139378817: insulin receptor substrate 2-B-like [K07187]
- 139388212: insulin receptor substrate 2-B-like [K07187]
- 139403920: insulin receptor substrate 2-like [K07187]
- 139413131: insulin receptor substrate 2-like [K07187]
- 139388113: 5'-AMP-activated protein kinase catalytic subunit alpha-1-like [K07198; EC 2.7.11.31]
- prkaa2 (139406673): 5'-AMP-activated protein kinase catalytic subunit alpha-2 isoform X1 [K07198; EC 2.7.11.31]
- 139408487: 5'-AMP-activated protein kinase catalytic subunit alpha-1-like [K07198; EC 2.7.11.31]
- 139409330: 5'-AMP-activated protein kinase catalytic subunit alpha-2-like isoform X1 [K07198; EC 2.7.11.31]
- mtor (139416417): serine/threonine-protein kinase mTOR isoform X1 [K07203; EC 2.7.11.1]
- 139408659: hamartin-like [K07206]
- 139424299: tuberin-like isoform X1 [K07207]
- rheb (139366731): GTP-binding protein Rheb-like isoform X1 [K07208]
- 139371077: GTP-binding protein Rheb-like [K07208]
- 139375799: GTP-binding protein Rheb-like [K07208]
- 139376312: serine/threonine-protein kinase STK11-like [K07298; EC 2.7.11.1]
- 139387354: serine/threonine-protein kinase STK11-like [K07298; EC 2.7.11.1]
- 139409152: serine/threonine-protein kinase STK11-like isoform X1 [K07298; EC 2.7.11.1]
- 139388782: calcium/calmodulin-dependent protein kinase kinase 2-like [K07359; EC 2.7.11.17]
- 139408570: calcium/calmodulin-dependent protein kinase kinase 2-like isoform X1 [K07359; EC 2.7.11.17]
- 139402168: GTPase KRas-like [K07827]
- 139399935: ras-related protein M-Ras-like [K07831]
- 139371062: ras-related protein rab7-like [K07897; EC 3.6.5.2]
- 139371231: ras-related protein rab7 [K07897; EC 3.6.5.2]
- 139390182: ras-related protein Rab-7a-like [K07897; EC 3.6.5.2]
- 139366266: ras-related protein Rab-33B-like [K07920]
- rab39bb (139378803): RAB39B, member RAS oncogene family b [K07925]
- mlst8 (139376727): target of rapamycin complex subunit LST8 [K08266]
- 139382189: serine/threonine-protein kinase ULK2-like isoform X1 [K08269; EC 2.7.11.1]
- 139385513: serine/threonine-protein kinase ULK2-like isoform X1 [K08269; EC 2.7.11.1]
- 139382065: DNA damage-inducible transcript 4 protein-like [K08270]
- 139384820: autophagy-related protein 13-like isoform X1 [K08331]
- pik3r4 (139420287): phosphoinositide 3-kinase regulatory subunit 4 isoform X1 [K08333; EC 2.7.11.1]
- becn1 (139368207): beclin [K08334]
- atg7 (139413916): ubiquitin-like modifier-activating enzyme ATG7 [K08337]
- 139379017: gamma-aminobutyric acid receptor-associated protein-like [K08341]
- 139384384: gamma-aminobutyric acid receptor-associated protein-like 2 [K08341]
- 139416144: gamma-aminobutyric acid receptor-associated protein-like [K08341]
- 139421971: gamma-aminobutyric acid receptor-associated protein-like 1 [K08341]
- atg4b (139409572): cysteine protease ATG4B isoform X1 [K08342; EC 3.4.22.-]
- snap29 (139416224): synaptosomal-associated protein 29 [K08509]
- 139422808: vesicle-associated membrane protein 8 [K08512]
- 139387912: ubiquitin B/C [K08770]
- 139408503: ubiquitin B/C [K08770]
- 139418244: ubiquitin B/C [K08770]
- 139373544: death-associated protein kinase 2-like [K08803; EC 2.7.11.1]
- 139377434: death-associated protein kinase 3-like [K08803; EC 2.7.11.1]
- 139380415: death-associated protein kinase 2-like [K08803; EC 2.7.11.1]
- 139387485: LOW QUALITY PROTEIN: death-associated protein kinase 3-like [K08803; EC 2.7.11.1]
- dapk1 (139389411): death-associated protein kinase 1 [K08803; EC 2.7.11.1]
- 139392182: death-associated protein kinase 2-like [K08803; EC 2.7.11.1]
- 139405149: death-associated protein kinase 1-like [K08803; EC 2.7.11.1]
- 139405852: death-associated protein kinase 2-like [K08803; EC 2.7.11.1]
- dapk2b (139406274): death-associated protein kinase 2 [K08803; EC 2.7.11.1]
- 139408896: uncharacterized protein isoform X1 [K08803; EC 2.7.11.1]
- 139365189: serine/threonine-protein kinase/endoribonuclease IRE1-like [K08852; EC 2.7.11.1, 3.1.26.-]
- 139365194: serine/threonine-protein kinase/endoribonuclease IRE1-like [K08852; EC 2.7.11.1, 3.1.26.-]
- 139365195: serine/threonine-protein kinase/endoribonuclease IRE1-like isoform X1 [K08852; EC 2.7.11.1, 3.1.26.-]
- 139365198: serine/threonine-protein kinase/endoribonuclease IRE1-like [K08852; EC 2.7.11.1, 3.1.26.-]
- 139369532: serine/threonine-protein kinase/endoribonuclease IRE1-like isoform X1 [K08852; EC 2.7.11.1, 3.1.26.-]
- 139401932: serine/threonine-protein kinase/endoribonuclease IRE1-like [K08852; EC 2.7.11.1, 3.1.26.-]
- 139401933: serine/threonine-protein kinase/endoribonuclease IRE1-like isoform X1 [K08852; EC 2.7.11.1, 3.1.26.-]
- 139423704: serine/threonine-protein kinase/endoribonuclease IRE1-like isoform X1 [K08852; EC 2.7.11.1, 3.1.26.-]
- 139394119: eukaryotic translation initiation factor 2-alpha kinase 3-like [K08860; EC 2.7.11.1]
- 139394153: eukaryotic translation initiation factor 2-alpha kinase 3-like [K08860; EC 2.7.11.1]
- map1lc3cl (139366458): microtubule-associated proteins 1A/1B light chain 3C [K10435]
- 139370540: microtubule-associated proteins 1A/1B light chain 3C-like [K10435]
- map1lc3b (139370593): microtubule-associated proteins 1A/1B light chain 3B [K10435]
- 139387193: microtubule-associated proteins 1A/1B light chain 3B [K10435]
- map1lc3a (139413204): microtubule-associated proteins 1A/1B light chain 3A [K10435]
- 139423867: microtubule-associated proteins 1A/1B light chain 3C-like [K10435]
- 139381137: dual E2 ubiquitin-conjugating enzyme/E3 ubiquitin-protein ligase BIRC6-like isoform X1 [K10586; EC 2.3.2.23]
- birc6 (139411172): dual E2 ubiquitin-conjugating enzyme/E3 ubiquitin-protein ligase BIRC6 isoform X1 [K10586; EC 2.3.2.23]
- hmgb1a (139388759): high mobility group protein B1a isoform X1 [K10802]
- sqstm1 (139391242): sequestosome 1 [K14381]
- 139381083: BCL2/adenovirus E1B 19 kDa protein-interacting protein 3-like isoform X1 [K15464]
- 139411800: BCL2/adenovirus E1B 19 kDa protein-interacting protein 3-like [K15464]
- 139422792: BCL2/adenovirus E1B 19 kDa protein-interacting protein 3-like [K15464]
- irs1 (139393134): insulin receptor substrate 1-B isoform X1 [K16172]
- 139416085: insulin receptor substrate 1-B-like isoform X1 [K16172]
- rraga (139422979): Ras-related GTP-binding protein A/B [K16185]
- 139366389: ras-related GTP-binding protein C [K16186]
- rragd (139375015): ras-related GTP-binding protein D [K16186]
- 139375253: eIF-2-alpha kinase GCN2-like [K16196; EC 2.7.11.1]
- 139383960: LOW QUALITY PROTEIN: eIF-2-alpha kinase GCN2-like [K16196; EC 2.7.11.1]
- 139386543: RB1-inducible coiled-coil protein 1-like isoform X1 [K17589]
- 139375234: zinc finger FYVE domain-containing protein 1-like [K17603]
- 139385606: zinc finger FYVE domain-containing protein 1-like [K17603]
- zfyve1 (139414900): zinc finger FYVE domain-containing protein 1 [K17603]
- atg10 (139388547): ubiquitin-like-conjugating enzyme ATG10 [K17888]
- 139382186: autophagy-related protein 16-1 [K17890]
- 139381499: WD repeat domain phosphoinositide-interacting protein 1-like [K17908]
- 139395228: WD repeat domain phosphoinositide-interacting protein 1-like [K17908]
- 139378625: protein kinase C theta type-like [K18052; EC 2.7.11.13]
- 139392816: protein kinase C theta type-like isoform X1 [K18052; EC 2.7.11.13]
- 139390191: phosphatidylinositol-3,5-bisphosphate 3-phosphatase MTMR3-like isoform X1 [K18082; EC 3.1.3.48, 3.1.3.64, 3.1.3.95]
- 139410815: phosphatidylinositol-3,5-bisphosphate 3-phosphatase MTMR3-like isoform X1 [K18082; EC 3.1.3.48, 3.1.3.64, 3.1.3.95]
- 139417938: phosphatidylinositol-3,5-bisphosphate 3-phosphatase MTMR4-like isoform X1 [K18082; EC 3.1.3.48, 3.1.3.64, 3.1.3.95]
- mtmr4 (139420868): phosphatidylinositol-3,5-bisphosphate 3-phosphatase MTMR4-like isoform X1 [K18082; EC 3.1.3.48, 3.1.3.64, 3.1.3.95]
- mtmr14 (139370742): phosphatidylinositol-3,5-bisphosphate 3-phosphatase MTMR14 isoform X1 [K18086; EC 3.1.3.64, 3.1.3.95]
- 139413827: phosphatidylinositol-3,5-bisphosphate 3-phosphatase MTMR14-like isoform X1 [K18086; EC 3.1.3.64, 3.1.3.95]
- 139423227: vacuolar protein sorting-associated protein 11 [K20179]
- vps16 (139412814): vacuolar protein sorting-associated protein 16 [K20180]
- 139410937: vacuolar protein sorting-associated protein 33A-like [K20182]
- 139367167: vacuolar protein sorting-associated protein 41 homolog [K20184]
- atg16l2 (139383018): autophagy-related protein 16-2 [K20868]
- 139381818: nuclear receptor-binding factor 2-like [K21246]
- tp53inp2b (139368879): tumor protein p53-inducible nuclear protein 2 isoform X1 [K21247]
- 139384868: tumor protein p53-inducible nuclear protein 2-like [K21247]
- 139418257: vacuole membrane protein 1-like isoform X1 [K21248]
- 139373726: tax1-binding protein 1 homolog A-like isoform X1 [K21347]
- 139391581: tax1-binding protein 1 homolog A-like isoform X1 [K21347]
- 139387970: serine/threonine-protein kinase ULK1-like isoform X1 [K21357; EC 2.7.11.1]
- 139389257: serine/threonine-protein kinase ULK1-like isoform X1 [K21357; EC 2.7.11.1]
- 139408581: serine/threonine-protein kinase ULK1-like isoform X1 [K21357; EC 2.7.11.1]
- wdfy3 (139389360): WD repeat and FYVE domain-containing protein 3 [K22262]
- 139368105: pleckstrin homology domain-containing family M member 1-like [K23282]
- wdr41 (139408529): WD repeat-containing protein 41 [K23610]
- epg5 (139411001): ectopic P granules protein 5 [K23883]
- 139387121: Golgi reassembly-stacking protein 2-like [K26797]
- 139398035: LOW QUALITY PROTEIN: Golgi reassembly-stacking protein 2-like [K26797]
